A KEGG organism pathway
Organism: Eggerthella guodeyinii (Prokaryotes > Bacteria > Actinomycetota > Eggerthella)
The steps and any description are KEGG's general ones. This genome's genes are matched to them by orthology.

## Reaction sequence 1 (genes listed for only part of it)
Step 1: Malonyl-[acyl-carrier protein] => Malonyl-[acp] methyl ester. Reaction R09543. No gene is listed for this step.
Step 2: Malonyl-[acp] methyl ester => 3-Ketoglutaryl-[acp] methyl ester. Malonyl-[acp] methyl ester + Malonyl-[acyl-carrier protein] <=> 3-Ketoglutaryl-[acp] methyl ester + CO2 + Acyl-carrier protein (R10115, EC 2.3.1.179). Catalysed by 3-oxoacyl-[acyl-carrier-protein] synthase II: fabF (GS424_011310).
Step 3: 3-Ketoglutaryl-[acp] methyl ester => 3-Hydroxyglutaryl-[acp] methyl ester. 3-Ketoglutaryl-[acp] methyl ester + NADPH + H+ <=> 3-Hydroxyglutaryl-[acp] methyl ester + NADP+ (R10116, EC 1.1.1.100). Catalysed by 3-oxoacyl-[acyl-carrier protein] reductase: fabG (GS424_011315).
Step 4: 3-Hydroxyglutaryl-[acp] methyl ester => Enoylglutaryl-[acp] methyl ester. 3-Hydroxyglutaryl-[acp] methyl ester <=> Enoylglutaryl-[acp] methyl ester + H2O (R10117, EC 4.2.1.59). Catalysed by 3-hydroxyacyl-[acyl-carrier-protein] dehydratase: fabZ (GS424_011305).
Step 5: Enoylglutaryl-[acp] methyl ester => Glutaryl-[acp] methyl ester. Reaction R10118. No gene is listed for this step.
Step 6: Glutaryl-[acp] methyl ester => 3-Ketopimeloyl-[acp] methyl ester. Glutaryl-[acp] methyl ester + Malonyl-[acyl-carrier protein] <=> 3-Ketopimeloyl-[acp] methyl ester + CO2 + Acyl-carrier protein (R10119, EC 2.3.1.179). Catalysed by 3-oxoacyl-[acyl-carrier-protein] synthase II: fabF.
Step 7: 3-Ketopimeloyl-[acp] methyl ester => 3-Hydroxypimeloyl-[acp] methyl ester. 3-Ketopimeloyl-[acp] methyl ester + NADPH + H+ <=> 3-Hydroxypimeloyl-[acp] methyl ester + NADP+ (R10120, EC 1.1.1.100). Catalysed by 3-oxoacyl-[acyl-carrier protein] reductase: fabG.
Step 8: 3-Hydroxypimeloyl-[acp] methyl ester => Enoylpimeloyl-[acp] methyl ester. 3-Hydroxypimeloyl-[acp] methyl ester <=> Enoylpimeloyl-[acp] methyl ester + H2O (R10121, EC 4.2.1.59). Catalysed by 3-hydroxyacyl-[acyl-carrier-protein] dehydratase: fabZ.
Step 9: Enoylpimeloyl-[acp] methyl ester => Pimeloyl-[acyl-carrier protein] methyl ester. Reaction R10122. No gene is listed for this step.
Step 10: Pimeloyl-[acyl-carrier protein] methyl ester => Pimeloyl-[acyl-carrier protein]. Reaction R09725. No gene is listed for this step.

## Further reactions
- Dethiobiotin => Biotin. Dethiobiotin + Sulfur donor + 2 S-Adenosyl-L-methionine + 2 e- + 2 H+ <=> Biotin + 2 L-Methionine + 2 5'-Deoxyadenosine (R01078, EC 2.8.1.6). Catalysed by biotin synthase: GS424_016225.
- Biotin => Biotinyl-5'-AMP. ATP + Biotin <=> Diphosphate + Biotinyl-5'-AMP (R01074, EC 6.3.4.15). Catalysed by BirA family transcriptional regulator, biotin operon repressor / biotin---[acetyl-CoA-carboxylase] ligase: GS424_015215, GS424_016675.
- Biotinyl-5'-AMP => Holo-[carboxylase]. Biotinyl-5'-AMP + Apo-[carboxylase] <=> AMP + Holo-[carboxylase] (R05145, EC 6.3.4.15). Catalysed by BirA family transcriptional regulator, biotin operon repressor / biotin---[acetyl-CoA-carboxylase] ligase: GS424_015215, GS424_016675.

The pathway described above: Biotin metabolism - Eggerthella guodeyinii
KEGG pathway egd00780
Class: Metabolism > Metabolism of cofactors and vitamins

Biotin (vitamin H or vitamin B7) is the essential cofactor of biotin-dependent carboxylases, such as pyruvate carboxylase and acetyl-CoA carboxylase. Mammals cannot synthesize biotin, while in bacteria, fungi, and plants it is synthesized from pimelate thioester through different pathways. In E. coli and many organisms, pimelate thioester is derived from malonyl-ACP. The pathway starts with the methylation to malonyl-ACP methyl ester, followed by the fatty acid chain elongation cycle to form pimeloyl-ACP methyl ester, which is then demethylated to form pimeloyl-ACP. Pimeloyl-ACP is converted to biotin through the final four steps in the biotin bicyclic ring assembly, which are conserved among biotin-producing organisms. In B. subtilis, biotin is derived from pimeloyl-ACP formed by oxidative cleavage of long-chain acyl-ACPs. Some bacteria synthesize biotin from pimeloyl-CoA derived from pimelate. Biotin is covalently attached to biotin-dependent carboxylase by biotin protein ligase, also known as holocarboxylase synthase in mammals, to form an active holocarboxylase. After degradation of the biotinylated carboxylase into biocytin, it is further degraded by biotinidase to release free biotin, which is recycled in holocarboxylase synthesis. Biotin is catabolized by beta-oxidation of the valeric acid side chain or oxidation of sulfur in the heterocyclic ring.
